Sulfur metabolism - Candidatus Uabimicrobium amorphum
KEGG pathway uam00920
Organism: Candidatus Uabimicrobium amorphum (Prokaryotes > Bacteria > Planctomycetota > Uabimicrobium)
Derived from the reference map by orthology, which does not show that the pathway is active here.
Class: Metabolism > Energy metabolism

Reactions
Sulfate <=> Adenylyl sulfate. ATP + Sulfate <=> Diphosphate + Adenylyl sulfate (R00529, EC 2.7.7.4). Catalysed by bifunctional enzyme CysN/CysC: UABAM_01953; sulfate adenylyltransferase subunit 2: UABAM_01954.
Adenylyl sulfate => 3'-Phosphoadenylyl sulfate. ATP + Adenylyl sulfate <=> ADP + 3'-Phosphoadenylyl sulfate (R00509, EC 2.7.1.25). Catalysed by adenylylsulfate kinase: UABAM_03090; bifunctional enzyme CysN/CysC: UABAM_01953.
3'-Phosphoadenylyl sulfate => Adenylyl sulfate. 3'-Phosphoadenylyl sulfate + H2O <=> Adenylyl sulfate + Orthophosphate (R00508, EC 3.1.3.7). Catalysed by 3'(2'), 5'-bisphosphate nucleotidase: UABAM_03232.
Hydrogen sulfide => Polysulfide. n Hydrogen sulfide + n Quinone <=> Polysulfide + n Hydroquinone (R10152, EC 1.8.5.4). Catalysed by sulfide:quinone oxidoreductase: UABAM_02670.
Methanethiol => Dimethyl sulfide. S-Adenosyl-L-methionine + Methanethiol <=> S-Adenosyl-L-homocysteine + Dimethyl sulfide (R11546, EC 2.1.1.334). Catalysed by methanethiol S-methyltransferase: UABAM_00293.
Thiosulfate => Sulfite. Thiosulfate + Cyanide ion <=> Sulfite + Thiocyanate (R01931, EC 2.8.1.1). Catalysed by thiosulfate/3-mercaptopyruvate sulfurtransferase: UABAM_05724, UABAM_04402.

Other genes on the map
UABAM_01661: taurine ABC transporter substrate-binding protein [K15551]
UABAM_01660: ABC transporter permease [K15552]
